Cytoskeleton in muscle cells - Coccomyxa subellipsoidea
KEGG pathway csl04820
Organism: Coccomyxa subellipsoidea (Eukaryotes > Plants > Green algae > Trebouxiophyceae)
Projected from a reference pathway through KEGG orthologs, so not all of it need apply to this organism.
Class: Cellular Processes > Cell motility

## Genes
* COCSUDRAFT_35576: enolase [K01689; EC 4.2.1.11]
* COCSUDRAFT_38308: enolase [K01689; EC 4.2.1.11]
* COCSUDRAFT_18780: AMP deaminase [K01490; EC 3.5.4.6]
* COCSUDRAFT_83473: hypothetical protein [K19347]
